Organism: Octadecabacter arcticus 238. Proteins placed by automatic annotation (unreviewed entries).

Sub-pathway: (S)-malate from isocitrate
Step 2 of 2: malate synthase (EC 2.3.3.9). Genes: glcB (OA238_c25540, M9RLG0)
  glyoxylate + acetyl-CoA + H2O = (S)-malate + CoA + H(+) [RHEA:18181]

Pathway: glyoxylate cycle (carbohydrate metabolism) in Octadecabacter arcticus 238.
